# Amino sugar and nucleotide sugar metabolism - Nitrospira sp. KM1
KEGG pathway nif00520
Organism: Nitrospira sp. KM1 (Prokaryotes > Bacteria > Nitrospirota > Nitrospira)
The steps and any description are KEGG's general ones. This genome's genes are matched to them by orthology.
Only part of this genome's gene assignments is listed here.
Class: Metabolism > Glycan biosynthesis and metabolism

UDP-MurNAc biosynthesis, Fru-6P => UDP-MurNAc (module M00995, complete in this genome)
Step 1: D-Fructose 6-phosphate => D-Glucosamine 6-phosphate. L-Glutamine + D-Fructose 6-phosphate <=> L-Glutamate + D-Glucosamine 6-phosphate (R00768, EC 2.6.1.16). Catalysed by glutamine---fructose-6-phosphate transaminase (isomerizing): glmS (W02_13050).
Step 2: D-Glucosamine 6-phosphate <=> alpha-D-Glucosamine 1-phosphate. alpha-D-Glucosamine 1-phosphate <=> D-Glucosamine 6-phosphate (R02060, EC 5.4.2.10). Catalysed by phosphoglucosamine mutase: glmM (W02_08050).
Step 3: alpha-D-Glucosamine 1-phosphate => N-Acetyl-alpha-D-glucosamine 1-phosphate. Acetyl-CoA + alpha-D-Glucosamine 1-phosphate <=> CoA + N-Acetyl-alpha-D-glucosamine 1-phosphate (R05332, EC 2.3.1.157). Catalysed by bifunctional UDP-N-acetylglucosamine pyrophosphorylase / glucosamine-1-phosphate N-acetyltransferase: glmU (W02_13060).
Step 4: N-Acetyl-alpha-D-glucosamine 1-phosphate => UDP-N-acetyl-alpha-D-glucosamine. UTP + N-Acetyl-alpha-D-glucosamine 1-phosphate <=> Diphosphate + UDP-N-acetyl-alpha-D-glucosamine (R00416, EC 2.7.7.23). Catalysed by bifunctional UDP-N-acetylglucosamine pyrophosphorylase / glucosamine-1-phosphate N-acetyltransferase: glmU.
Step 5: UDP-N-acetyl-alpha-D-glucosamine => UDP-N-acetyl-3-(1-carboxyvinyl)-D-glucosamine. Phosphoenolpyruvate + UDP-N-acetyl-alpha-D-glucosamine <=> UDP-N-acetyl-3-(1-carboxyvinyl)-D-glucosamine + Orthophosphate (R00660, EC 2.5.1.7). Catalysed by UDP-N-acetylglucosamine 1-carboxyvinyltransferase: murA (W02_32530).
Step 6: UDP-N-acetyl-3-(1-carboxyvinyl)-D-glucosamine => UDP-N-acetylmuramate. UDP-N-acetylmuramate + NAD+ <=> UDP-N-acetyl-3-(1-carboxyvinyl)-D-glucosamine + NADH + H+ (R03191, EC 1.3.1.98). Catalysed by UDP-N-acetylmuramate dehydrogenase: murB (W02_29720). Alternatively: UDP-N-acetylmuramate + NADP+ <=> UDP-N-acetyl-3-(1-carboxyvinyl)-D-glucosamine + NADPH + H+ (R03192, EC 1.3.1.98). Catalysed by UDP-N-acetylmuramate dehydrogenase: murB.

UDP-Glc biosynthesis, Glc => UDP-Glc (module M00549, complete in this genome)
Step 1: alpha-D-Glucose => alpha-D-Glucose 6-phosphate. ATP + alpha-D-Glucose <=> ADP + alpha-D-Glucose 6-phosphate (R01786, EC 2.7.1.2). Catalysed by glucokinase: glk (W02_26130).
Step 2: alpha-D-Glucose 6-phosphate <=> D-Glucose 1-phosphate. D-Glucose 1-phosphate <=> alpha-D-Glucose 6-phosphate (R00959, EC 5.4.2.2). Catalysed by phosphoglucomutase: pgm (W02_06420); phosphomannomutase / phosphoglucomutase: manB_pgm (W02_13340).
Step 3: D-Glucose 1-phosphate <=> UDP-glucose. UTP + D-Glucose 1-phosphate <=> Diphosphate + UDP-glucose (R00289, EC 2.7.7.9). Catalysed by UTP--glucose-1-phosphate uridylyltransferase: galU (W02_13990).

GDP-Man biosynthesis, Fru-6P => GDP-Man (module M01000, complete in this genome)
Step 1: D-Fructose 6-phosphate <=> D-Mannose 6-phosphate. D-Mannose 6-phosphate <=> D-Fructose 6-phosphate (R00772, EC 5.3.1.8). Catalysed by mannose-1-phosphate guanylyltransferase / mannose-6-phosphate isomerase: cpsB (W02_13350).
Step 2: D-Mannose 6-phosphate <=> D-Mannose 1-phosphate (R01818, EC 5.4.2.8). Catalysed by phosphomannomutase / phosphoglucomutase: manB_pgm.
Step 3: D-Mannose 1-phosphate <=> GDP-mannose. GTP + D-Mannose 1-phosphate <=> Diphosphate + GDP-mannose (R00885, EC 2.7.7.13). Catalysed by mannose-1-phosphate guanylyltransferase: W02_15800; mannose-1-phosphate guanylyltransferase / mannose-6-phosphate isomerase: cpsB.

UDP-GlcA/GalA biosynthesis, UDP-Glc => UDP-GlcA => UDP-GalA (module M00999, complete in this genome)
Step 1: UDP-glucose => UDP-glucuronate. UDP-glucose + H2O + 2 NAD+ <=> UDP-glucuronate + 2 NADH + 2 H+ (R00286, EC 1.1.1.22). Catalysed by UDPglucose 6-dehydrogenase: udg (W02_21600).
Step 2: UDP-glucuronate <=> UDP-D-galacturonate (R01385, EC 5.1.3.6). Catalysed by UDP-glucuronate 4-epimerase: W02_21870.

UDP-MurNAc biosynthesis, anhMurNAc => UDP-MurNAc (module M00996, partly present)
Step 1: 1,6-Anhydro-N-acetyl-beta-muramate => N-Acetylmuramic acid 6-phosphate. ATP + 1,6-Anhydro-N-acetyl-beta-muramate + H2O <=> ADP + N-Acetylmuramic acid 6-phosphate (R12755, EC 2.7.1.170). Catalysed by anhydro-N-acetylmuramic acid kinase: anmK (W02_26450).
Step 2: N-Acetylmuramic acid 6-phosphate => N-Acetylmuramate. Reaction R11785.
Step 3: N-Acetylmuramate => N-Acetylmuramic acid alpha-1-phosphate. Reaction R11024.
Step 4: N-Acetylmuramic acid alpha-1-phosphate => UDP-N-acetylmuramate. N-Acetylmuramic acid alpha-1-phosphate + UTP <=> UDP-N-acetylmuramate + Diphosphate (R11025, EC 2.7.7.99). Catalysed by N-acetyl-alpha-D-muramate 1-phosphate uridylyltransferase: W02_15800.

Further reactions
  alpha-D-Galactose 1-phosphate <=> UDP-alpha-D-galactose. UDP-glucose + alpha-D-Galactose 1-phosphate <=> D-Glucose 1-phosphate + UDP-alpha-D-galactose (R00955, EC 2.7.7.12). Catalysed by UDPglucose--hexose-1-phosphate uridylyltransferase: galT (W02_15840).
  UDP-glucose <=> UDP-alpha-D-galactose (R00291, EC 5.1.3.2). Catalysed by UDP-glucose 4-epimerase: W02_18620.
  UDP-N-acetyl-alpha-D-glucosamine <=> UDP-N-acetyl-D-mannosamine (R00420, EC 5.1.3.14). Catalysed by UDP-N-acetylglucosamine 2-epimerase (non-hydrolysing): W02_07020, W02_12500.
  Chitobiose => N-Acetyl-D-glucosamine. Chitobiose + H2O <=> 2 N-Acetyl-D-glucosamine (R00022, EC 3.2.1.52). Catalysed by beta-N-acetylhexosaminidase: nagZ (W02_25410).
  alpha-D-Glucose 6-phosphate <=> beta-D-Fructose 6-phosphate (R02740, EC 5.3.1.9). Catalysed by glucose-6-phosphate isomerase: pgi (W02_02040).
  alpha-D-Glucose 6-phosphate <=> D-Fructose 6-phosphate (R13199, EC 5.3.1.9). Catalysed by glucose-6-phosphate isomerase: pgi.
  D-Glucose 1-phosphate <=> ADP-glucose. ATP + D-Glucose 1-phosphate <=> Diphosphate + ADP-glucose (R00948, EC 2.7.7.27). Catalysed by glucose-1-phosphate adenylyltransferase: glgC1 (W02_04100).
  D-Glucose 1-phosphate <=> CDP-glucose. CTP + D-Glucose 1-phosphate <=> Diphosphate + CDP-glucose (R00956, EC 2.7.7.33). Catalysed by glucose-1-phosphate cytidylyltransferase: rfbF (W02_08370), rfbF (W02_12790).
  D-Glucose 1-phosphate => dTDP-glucose. dTTP + D-Glucose 1-phosphate <=> Diphosphate + dTDP-glucose (R02328, EC 2.7.7.24). Catalysed by glucose-1-phosphate thymidylyltransferase: rffH (W02_13390).
  D-Fructose => D-Fructose 6-phosphate. ATP + D-Fructose <=> ADP + D-Fructose 6-phosphate (R00760, EC 2.7.1.4). Catalysed by fructokinase: W02_39460.

Modules complete in this genome
  UDP-Glc biosynthesis, Glc => UDP-Glc (M00549)
  UDP-GlcNAc biosynthesis, prokaryotes, Fru-6P => UDP-GlcNAc (M00909)
  UDP-MurNAc biosynthesis, Fru-6P => UDP-MurNAc (M00995)
  UDP-GlcA/GalA biosynthesis, UDP-Glc => UDP-GlcA => UDP-GalA (M00999)
  GDP-Man biosynthesis, Fru-6P => GDP-Man (M01000)
